Protein translocation > nucleus > nucleocytoplasmic transport > cargo receptor activities > export karyopherin (XPO2)
Schrenkiella parvula, MapMan bin assignment (PLAZA 5.0)

Identifier: 23.5.1.2.10
Parent bin: Protein translocation > nucleus > nucleocytoplasmic transport > cargo receptor activities

Genes assigned to this bin (1):
- Sp4g28560
